Phosphatidylinositol phosphate biosynthesis in Alaudala cheleensis

Class: Phospholipid metabolism. Proteins placed by automatic annotation (unreviewed entries).

Member: phosphatidylinositol-4,5-bisphosphate 3-kinase (EC 2.7.1.153); non-specific serine/threonine protein kinase (EC 2.7.11.1); phosphatidylinositol 3-kinase (EC 2.7.1.137); phosphatidylinositol-4-phosphate 3-kinase (EC 2.7.1.154). Genes: Pik3cg (ALACHE_R13742, A0A7L2BWJ5)
  a 1,2-diacyl-sn-glycero-3-phospho-(1D-myo-inositol-4,5-bisphosphate) + ATP = a 1,2-diacyl-sn-glycero-3-phospho-(1D-myo-inositol-3,4,5-trisphosphate) + ADP + H(+) [RHEA:21292]
  L-seryl-[protein] + ATP = O-phospho-L-seryl-[protein] + ADP + H(+) [RHEA:17989]
  a 1,2-diacyl-sn-glycero-3-phospho-(1D-myo-inositol) + ATP = a 1,2-diacyl-sn-glycero-3-phospho-(1D-myo-inositol-3-phosphate) + ADP + H(+) [RHEA:12709]
  a 1,2-diacyl-sn-glycero-3-phospho-(1D-myo-inositol 4-phosphate) + ATP = a 1,2-diacyl-sn-glycero-3-phospho-(1D-myo-inositol-3,4-bisphosphate) + ADP + H(+) [RHEA:18373]
Member: phosphatidylinositol-4,5-bisphosphate 3-kinase (EC 2.7.1.153); phosphatidylinositol 3-kinase (EC 2.7.1.137). Genes: Pik3cd (ALACHE_R01979, A0A7L2C232)
  a 1,2-diacyl-sn-glycero-3-phospho-(1D-myo-inositol-4,5-bisphosphate) + ATP = a 1,2-diacyl-sn-glycero-3-phospho-(1D-myo-inositol-3,4,5-trisphosphate) + ADP + H(+) [RHEA:21292]
  1-octadecanoyl-2-(5Z,8Z,11Z,14Z)-eicosatetraenoyl-sn-glycero-3-phospho-1D-myo-inositol 4,5-bisphosphate + ATP = 1-octadecanoyl-2-(5Z,8Z,11Z,14Z-eicosatetraenoyl)-sn-glycero-3-phospho-(1D-myo-inositol 3,4,5-triphosphate) + ADP + H(+) [RHEA:43396]
  a 1,2-diacyl-sn-glycero-3-phospho-(1D-myo-inositol) + ATP = a 1,2-diacyl-sn-glycero-3-phospho-(1D-myo-inositol-3-phosphate) + ADP + H(+) [RHEA:12709]
